# Carbapenem biosynthesis - Olleya aquimaris
KEGG pathway oaq00332
Organism: Olleya aquimaris (Prokaryotes > Bacteria > Bacteroidota > Olleya)
Derived from the reference map by orthology, which does not show that the pathway is active here.
Class: Metabolism > Biosynthesis of other secondary metabolites

[Reactions]
L-Glutamate => L-Glutamyl 5-phosphate. ATP + L-Glutamate <=> ADP + L-Glutamyl 5-phosphate (R00239, EC 2.7.2.11). Catalysed by glutamate 5-kinase: proB (DZC78_12605).
L-Glutamyl 5-phosphate => L-Glutamate 5-semialdehyde. L-Glutamate 5-semialdehyde + Orthophosphate + NADP+ <=> L-Glutamyl 5-phosphate + NADPH + H+ (R03313, EC 1.2.1.41). Catalysed by glutamate-5-semialdehyde dehydrogenase: DZC78_12600.
